Organism: Chlorocebus sabaeus
Source: Rat Genome Database Pathway Ontology annotations
Evidence codes: ISO sequence orthology

Genes annotated directly (1):
- NOD2 (nucleotide binding oligomerization domain containing 2): ISO PMID:16973131

Pathway: NOD-like receptor signaling pathway
NOD-like receptors are cytosolic proteins that recognize components of bacterial peptidoglycans. The signaling cascades they set in motion lead to the expression of inflammatory mediators.
Identifier: PW:0000817
Parent terms: is a pattern recognition receptor mediated signaling pathway
